# Peptidoglycan biosynthesis - Streptomyces huasconensis
KEGG pathway shk00550
Organism: Streptomyces huasconensis (Prokaryotes > Bacteria > Actinomycetota > Streptomyces)
Projected from a reference pathway through KEGG orthologs, so not all of it need apply to this organism.
Class: Metabolism > Glycan biosynthesis and metabolism

Reactions
- UDP-N-acetyl-alpha-D-glucosamine => UDP-N-acetyl-3-(1-carboxyvinyl)-D-glucosamine. Phosphoenolpyruvate + UDP-N-acetyl-alpha-D-glucosamine <=> UDP-N-acetyl-3-(1-carboxyvinyl)-D-glucosamine + Orthophosphate (R00660, EC 2.5.1.7). Catalysed by UDP-N-acetylglucosamine 1-carboxyvinyltransferase: J2N69_29115, murA (J2N69_13560).
- UDP-N-acetyl-3-(1-carboxyvinyl)-D-glucosamine => UDP-N-acetylmuramate. UDP-N-acetylmuramate + NAD+ <=> UDP-N-acetyl-3-(1-carboxyvinyl)-D-glucosamine + NADH + H+ (R03191, EC 1.3.1.98). Catalysed by UDP-N-acetylmuramate dehydrogenase: J2N69_21905.
- UDP-N-acetylmuramate => UDP-N-acetylmuramoyl-L-alanine. ATP + UDP-N-acetylmuramate + L-Alanine <=> ADP + Orthophosphate + UDP-N-acetylmuramoyl-L-alanine (R03193, EC 6.3.2.8). Catalysed by UDP-N-acetylmuramate--alanine ligase: murC (J2N69_29440).
- UDP-N-acetylmuramoyl-L-alanine => UDP-N-acetylmuramoyl-L-alanyl-D-glutamate. ATP + UDP-N-acetylmuramoyl-L-alanine + D-Glutamate <=> ADP + Orthophosphate + UDP-N-acetylmuramoyl-L-alanyl-D-glutamate (R02783, EC 6.3.2.9). Catalysed by UDP-N-acetylmuramoylalanine--D-glutamate ligase: murD (J2N69_08930).
- UDP-N-acetylmuramoyl-L-alanyl-gamma-D-glutamyl-L-lysine + D-Alanyl-D-alanine => UDPMurNAc(oyl-L-Ala-D-gamma-Glu-L-Lys-D-Ala-D-Ala). ATP + UDP-N-acetylmuramoyl-L-alanyl-gamma-D-glutamyl-L-lysine + D-Alanyl-D-alanine <=> ADP + Orthophosphate + UDPMurNAc(oyl-L-Ala-D-gamma-Glu-L-Lys-D-Ala-D-Ala) (R04573, EC 6.3.2.10). Catalysed by UDP-N-acetylmuramoyl-tripeptide--D-alanyl-D-alanine ligase: murF (J2N69_08940).
- UDPMurNAc(oyl-L-Ala-D-gamma-Glu-L-Lys-D-Ala-D-Ala) + di-trans,poly-cis-Undecaprenyl phosphate => MurAc(oyl-L-Ala-D-gamma-Glu-L-Lys-D-Ala-D-Ala)-diphospho-undecaprenol. UDPMurNAc(oyl-L-Ala-D-gamma-Glu-L-Lys-D-Ala-D-Ala) + di-trans,poly-cis-Undecaprenyl phosphate <=> UMP + MurAc(oyl-L-Ala-D-gamma-Glu-L-Lys-D-Ala-D-Ala)-diphospho-undecaprenol (R05629, EC 2.7.8.13). Catalysed by phospho-N-acetylmuramoyl-pentapeptide-transferase: mraY (J2N69_08935).
- MurAc(oyl-L-Ala-D-gamma-Glu-L-Lys-D-Ala-D-Ala)-diphospho-undecaprenol => Undecaprenyl-diphospho-N-acetylmuramoyl-(N-acetylglucosamine)-L-alanyl-gamma-D-glutamyl-L-lysyl-D-alanyl-D-alanine. MurAc(oyl-L-Ala-D-gamma-Glu-L-Lys-D-Ala-D-Ala)-diphospho-undecaprenol + UDP-N-acetyl-alpha-D-glucosamine <=> Undecaprenyl-diphospho-N-acetylmuramoyl-(N-acetylglucosamine)-L-alanyl-gamma-D-glutamyl-L-lysyl-D-alanyl-D-alanine + UDP (R05662, EC 2.4.1.227). Catalysed by UDP-N-acetylglucosamine--N-acetylmuramyl-(pentapeptide) pyrophosphoryl-undecaprenol N-acetylglucosamine transferase: J2N69_25715, murG (J2N69_08920).
- Undecaprenyl-diphospho-N-acetylmuramoyl-(N-acetylglucosamine)-L-alanyl-gamma-D-glutamyl-L-lysyl-D-alanyl-D-alanine => Undecaprenyl-diphospho-N-acetylmuramoyl-(N-acetylglucosamine)-L-alanyl-D-isoglutaminyl-L-lysyl-D-alanyl-D-alanine. ATP + Undecaprenyl-diphospho-N-acetylmuramoyl-(N-acetylglucosamine)-L-alanyl-gamma-D-glutamyl-L-lysyl-D-alanyl-D-alanine + Ammonia <=> ADP + Orthophosphate + Undecaprenyl-diphospho-N-acetylmuramoyl-(N-acetylglucosamine)-L-alanyl-D-isoglutaminyl-L-lysyl-D-alanyl-D-alanine (R05030, EC 6.3.5.13). Catalysed by lipid II isoglutaminyl synthase (glutamine-hydrolysing): J2N69_01825; lipid II isoglutaminyl synthase (glutamine-hydrolysing): J2N69_01820.
- UDP-N-acetylmuramoyl-L-alanyl-D-glutamate => UDP-N-acetylmuramoyl-L-alanyl-gamma-D-glutamyl-meso-2,6-diaminopimelate. ATP + UDP-N-acetylmuramoyl-L-alanyl-D-glutamate + meso-2,6-Diaminoheptanedioate <=> ADP + Orthophosphate + UDP-N-acetylmuramoyl-L-alanyl-gamma-D-glutamyl-meso-2,6-diaminopimelate (R02788, EC 6.3.2.13). Catalysed by UDP-N-acetylmuramoyl-L-alanyl-D-glutamate--2,6-diaminopimelate ligase: J2N69_08945.
- UDP-N-acetylmuramoyl-L-alanyl-gamma-D-glutamyl-meso-2,6-diaminopimelate + D-Alanyl-D-alanine => UDP-N-acetylmuramoyl-L-alanyl-D-glutamyl-6-carboxy-L-lysyl-D-alanyl-D-alanine. ATP + UDP-N-acetylmuramoyl-L-alanyl-gamma-D-glutamyl-meso-2,6-diaminopimelate + D-Alanyl-D-alanine <=> ADP + Orthophosphate + UDP-N-acetylmuramoyl-L-alanyl-D-glutamyl-6-carboxy-L-lysyl-D-alanyl-D-alanine (R04617, EC 6.3.2.10). Catalysed by UDP-N-acetylmuramoyl-tripeptide--D-alanyl-D-alanine ligase: murF.
- UDP-N-acetylmuramoyl-L-alanyl-D-glutamyl-6-carboxy-L-lysyl-D-alanyl-D-alanine + di-trans,poly-cis-Undecaprenyl phosphate => Undecaprenyl-diphospho-N-acetylmuramoyl-L-alanyl-D-glutamyl-meso-2,6-diaminopimeloyl-D-alanyl-D-alanine. UDP-N-acetylmuramoyl-L-alanyl-D-glutamyl-6-carboxy-L-lysyl-D-alanyl-D-alanine + di-trans,poly-cis-Undecaprenyl phosphate <=> UMP + Undecaprenyl-diphospho-N-acetylmuramoyl-L-alanyl-D-glutamyl-meso-2,6-diaminopimeloyl-D-alanyl-D-alanine (R05630, EC 2.7.8.13). Catalysed by phospho-N-acetylmuramoyl-pentapeptide-transferase: mraY.
- Undecaprenyl-diphospho-N-acetylmuramoyl-L-alanyl-D-glutamyl-meso-2,6-diaminopimeloyl-D-alanyl-D-alanine => Undecaprenyl-diphospho-N-acetylmuramoyl-(N-acetylglucosamine)-L-alanyl-D-glutamyl-meso-2,6-diaminopimeloyl-D-alanyl-D-alanine. Undecaprenyl-diphospho-N-acetylmuramoyl-L-alanyl-D-glutamyl-meso-2,6-diaminopimeloyl-D-alanyl-D-alanine + UDP-N-acetyl-alpha-D-glucosamine <=> Undecaprenyl-diphospho-N-acetylmuramoyl-(N-acetylglucosamine)-L-alanyl-D-glutamyl-meso-2,6-diaminopimeloyl-D-alanyl-D-alanine + UDP (R05032, EC 2.4.1.227). Catalysed by UDP-N-acetylglucosamine--N-acetylmuramyl-(pentapeptide) pyrophosphoryl-undecaprenol N-acetylglucosamine transferase: J2N69_25715, murG.
- UDP-N-acetyl-3-(1-carboxyvinyl)-D-glucosamine => UDP-N-acetylmuramate. UDP-N-acetylmuramate + NADP+ <=> UDP-N-acetyl-3-(1-carboxyvinyl)-D-glucosamine + NADPH + H+ (R03192, EC 1.3.1.98). Catalysed by UDP-N-acetylmuramate dehydrogenase: J2N69_21905.
- D-Alanine <=> D-Alanyl-D-alanine. ATP + 2 D-Alanine <=> ADP + Orthophosphate + D-Alanyl-D-alanine (R01150, EC 6.3.2.4). Catalysed by D-alanine-D-alanine ligase: J2N69_26655.
- trans,trans-Farnesyl diphosphate => di-trans,poly-cis-Undecaprenyl diphosphate. trans,trans-Farnesyl diphosphate + 8 Isopentenyl diphosphate <=> di-trans,poly-cis-Undecaprenyl diphosphate + 8 Diphosphate (R06447, EC 2.5.1.31). Catalysed by undecaprenyl diphosphate synthase: J2N69_11330.
- di-trans,poly-cis-Undecaprenyl diphosphate => di-trans,poly-cis-Undecaprenyl phosphate. di-trans,poly-cis-Undecaprenyl diphosphate + H2O <=> di-trans,poly-cis-Undecaprenyl phosphate + Orthophosphate (R05627, EC 3.6.1.27). Catalysed by undecaprenyl-diphosphatase: J2N69_04635; undecaprenyl-diphosphatase: J2N69_17305.

Other genes on the map
- J2N69_23710: penicillin-binding protein [K05366; EC 2.4.99.28, 3.4.16.4]
- mrdA (J2N69_11845): penicillin-binding protein 2 [K05515; EC 3.4.16.4]
- J2N69_08950: penicillin-binding protein 2 [K03587; EC 3.4.16.4]
- J2N69_25230: penicillin-binding protein 2 [K05364]
- J2N69_07780: penicillin-binding protein 2 [K05364]
- J2N69_19035: penicillin-binding protein 2 [K05364]
- J2N69_17070: penicillin-binding protein 2 [K05364]
- J2N69_34925: serine hydrolase [K07258; EC 3.4.16.4]
- J2N69_15355: D-alanyl-D-alanine carboxypeptidase [K07258; EC 3.4.16.4]
- J2N69_19225: serine hydrolase [K07258; EC 3.4.16.4]
- J2N69_22770: DUF5136 domain-containing protein [K07258; EC 3.4.16.4]
- dacB (J2N69_13670): D-alanyl-D-alanine carboxypeptidase/D-alanyl-D-alanine-endopeptidase [K07259; EC 3.4.16.4, 3.4.21.-]
- dacB (J2N69_20670): D-alanyl-D-alanine carboxypeptidase/D-alanyl-D-alanine-endopeptidase [K07259; EC 3.4.16.4, 3.4.21.-]
- J2N69_01875: M15 family metallopeptidase [K07260; EC 3.4.17.14]
